One subsystem of Gut microbiome atlas model msp_1479, a genome-scale metabolic model of unclassified Clostridium (metagenomic species pangenome msp_1479): 3 reactions.
The model file names no subsystems; reactions are grouped by the subsystem or pathway that their identifiers have in BiGG, VMH, KEGG or MetaCyc, so a group may be only a fragment of its pathway.

reaction | equation | compartment | EC | gene rule | PMID
L-Tyrosine:2-oxoglutarate aminotransferase | 2-Oxoglutarate + L-Tyrosine <-> L-Glutamate + p-hydroxyphenylpyruvate | cytosol | 2.6.1.1, 2.6.1.1, 2.6.1.9, 2.6.1.5, 2.6.1.57, 2.6.1.9 | - | -
Octaprenyl-hydroxybenzoate decarboxylase | H+ + 3-Octaprenyl-4-hydroxybenzoate -> CO2 + 2-Octaprenylphenol | cytosol | 4.1.1.- | - | -
rxn11642 | CO2 + 2-Polyprenylphenol <-> H+ + 4-Hydroxy-3-polyprenylbenzoate | cytosol | 4.1.1.- | - | -

Subsystem: Ubiquinone and other terpenoid-quinone biosynthesis